Organism: Sphaerulina musiva SO2202. Proteins placed by automatic annotation (unreviewed entries).

Sub-pathway: phenylpyruvate from prephenate
Step 1 of 1: prephenate dehydratase (EC 4.2.1.51). Genes: SEPMUDRAFT_149758 (N1QFE8)
  prephenate + H(+) = 3-phenylpyruvate + CO2 + H2O [RHEA:21648]

Pathway: L-phenylalanine biosynthesis (amino-acid biosynthesis) in Sphaerulina musiva SO2202.
